Nitrate reduction (assimilation) in Vibrio ruber DSM 16370

Class: Nitrogen metabolism. Proteins placed by automatic annotation (unreviewed entries).

Other members. Genes: nasD (VR7878_03307, A0A1R4LRM2)
